Organism: Homo sapiens

Predicted complexes listed under this subunit:
- [this subunit], NAP1L5 [hu.MAP, hu.MAP2]
- [this subunit], NAP1L5, OR51M1 [hu.MAP2]
- NECAB2, NECAB1, [this subunit] [hu.MAP3]
- NECAB1, [this subunit], NECAB3 [hu.MAP3]
- NECAB2, NECAB1, [this subunit], NECAB3 [hu.MAP3]
- NECAB2, NECAB1, [this subunit], NECAB3, IP6K3 [hu.MAP3]
- [this subunit], NAP1L5, PDCD2L, OR51M1, TSPYL4 [hu.MAP2]
- TULP1, TULP3, GNL1, TUB, [this subunit], LYSMD1 [hu.MAP3]
- TULP1, TULP3, TUB, SMYD5, ANKRD54, [this subunit], AKT1S1, LYSMD1 [hu.MAP3]
- TULP1, TULP3, TUB, HSPG2, SMYD5, ANKRD54, [this subunit], AKT1S1, LYSMD1 [hu.MAP3]

Subunit: RNF138